EMBL GEMs Vitreoscilla stercoraria DSM 513: Transport, Inner Membrane
Organism: Vitreoscilla stercoraria DSM 513
155 reactions and 78 genes.
The model file names no subsystems; reactions are grouped by the subsystem or pathway that their identifiers have in BiGG, VMH, KEGG or MetaCyc, so a group may be only a fragment of its pathway.

1. 2-Acyl-sn-glycero-3-phosphoethanolamine (n-C12:0) transporter via facilitated diffusion (periplasm) (2AGPE120tipp)
   2-Acyl-sn-glycero-3-phosphoethanolamine (n-C12:0) [periplasm] -> 2-Acyl-sn-glycero-3-phosphoethanolamine (n-C12:0) [cytosol]

2. 2-Acyl-sn-glycero-3-phosphoethanolamine (n-C14:0) transporter via facilitated diffusion (periplasm) (2AGPE140tipp)
   2-Acyl-sn-glycero-3-phosphoethanolamine (n-C14:0) [periplasm] -> 2-Acyl-sn-glycero-3-phosphoethanolamine (n-C14:0) [cytosol]

3. 2-Acyl-sn-glycero-3-phosphoethanolamine (n-C14:1) transporter via facilitated diffusion (periplasm) (2AGPE141tipp)
   2-Acyl-sn-glycero-3-phosphoethanolamine (n-C14:1) [periplasm] -> 2-Acyl-sn-glycero-3-phosphoethanolamine (n-C14:1) [cytosol]

4. 2-Acyl-sn-glycero-3-phosphoethanolamine (n-C16:1) transporter via facilitated diffusion (periplasm) (2AGPE161tipp)
   2-Acyl-sn-glycero-3-phosphoethanolamine (n-C16:1) [periplasm] -> 2-Acyl-sn-glycero-3-phosphoethanolamine (n-C16:1) [cytosol]

5. 2-Acyl-sn-glycero-3-phosphoethanolamine (n-C18:1) transporter via facilitated diffusion (periplasm) (2AGPE181tipp)
   2-Acyl-sn-glycero-3-phosphoethanolamine (n-C18:1) [periplasm] -> 2-Acyl-sn-glycero-3-phosphoethanolamine (n-C18:1) [cytosol]

6. 2-Acyl-sn-glycero-3-phosphoglycerol (n-C12:0) transporter via facilitated diffusion (periplasm) (2AGPG120tipp)
   2-Acyl-sn-glycero-3-phosphoglycerol (n-C12:0) [periplasm] -> 2-Acyl-sn-glycero-3-phosphoglycerol (n-C12:0) [cytosol]

7. 2-Acyl-sn-glycero-3-phosphoglycerol (n-C14:0) transporter via facilitated diffusion (periplasm) (2AGPG140tipp)
   2-Acyl-sn-glycero-3-phosphoglycerol (n-C14:0) [periplasm] -> 2-Acyl-sn-glycero-3-phosphoglycerol (n-C14:0) [cytosol]

8. 2-Acyl-sn-glycero-3-phosphoglycerol (n-C14:1) transporter via facilitated diffusion (periplasm) (2AGPG141tipp)
   2-Acyl-sn-glycero-3-phosphoglycerol (n-C14:1) [periplasm] -> 2-Acyl-sn-glycero-3-phosphoglycerol (n-C14:1) [cytosol]

9. 2-Acyl-sn-glycero-3-phosphoglycerol (n-C16:0) transporter via facilitated diffusion (periplasm) (2AGPG160tipp)
   2-Acyl-sn-glycero-3-phosphoglycerol (n-C16:0) [periplasm] -> 2-Acyl-sn-glycero-3-phosphoglycerol (n-C16:0) [cytosol]

10. 2-Acyl-sn-glycero-3-phosphoglycerol (n-C16:1) transporter via facilitated diffusion (periplasm) (2AGPG161tipp)
   2-Acyl-sn-glycero-3-phosphoglycerol (n-C16:1) [periplasm] -> 2-Acyl-sn-glycero-3-phosphoglycerol (n-C16:1) [cytosol]

11. 2-Acyl-sn-glycero-3-phosphoglycerol (n-C18:0) transporter via facilitated diffusion (periplasm) (2AGPG180tipp)
   2-Acyl-sn-glycero-3-phosphoglycerol (n-C18:0) [periplasm] -> 2-Acyl-sn-glycero-3-phosphoglycerol (n-C18:0) [cytosol]

12. 2-Acyl-sn-glycero-3-phosphoglycerol (n-C18:1) transporter via facilitated diffusion (periplasm) (2AGPG181tipp)
   2-Acyl-sn-glycero-3-phosphoglycerol (n-C18:1) [periplasm] -> 2-Acyl-sn-glycero-3-phosphoglycerol (n-C18:1) [cytosol]

13. 3,4DHBZ1t LPAREN pp RPAREN (3_4DHBZ1t_pp)
   H+ [periplasm] + 3,4-Dihydroxybenzoate [periplasm] <-> H+ [cytosol] + 3,4-Dihydroxybenzoate [cytosol]
   Genes: WP_040755620.1

14. DHCINM transport via diffusion   periplasm (34DHCINMtpp)
   3,4-Dihydroxy-trans-cinnamate [periplasm] <-> 3,4-Dihydroxy-trans-cinnamate [cytosol]

15. 3-hydroxypropionate transport via proton symport (periplasm) (3HPPtpp)
   3-Hydroxypropanoate [cytosol] + H+ [cytosol] -> 3-Hydroxypropanoate [periplasm] + H+ [periplasm]

16. 4 hydroxyphenylacetate transport in via proton symport periplasm (4HOXPACt2pp)
   H+ [periplasm] + 4-Hydroxyphenylacetate [periplasm] -> H+ [cytosol] + 4-Hydroxyphenylacetate [cytosol]
   Genes: WP_019959072.1

17. 4-aminobutyrate transport in via proton symport (periplasm) (ABUTt2pp)
   4-Aminobutanoate [periplasm] + H+ [periplasm] -> 4-Aminobutanoate [cytosol] + H+ [cytosol]
   Genes: WP_019957986.1

18. Acetaldehyde reversible transport (periplasm) (ACALDtpp)
   Acetaldehyde [periplasm] <-> Acetaldehyde [cytosol]
   Genes: none (spontaneous)

19. O-Acetyl-L-serine export via facilitated transport (ACSERtpp)
   O-Acetyl-L-serine [cytosol] -> O-Acetyl-L-serine [periplasm]
   Genes: WP_019958862.1

20. Na+/Acetate symport (periplasm) (ACt4pp)
   Acetate [periplasm] + Sodium [periplasm] <-> Acetate [cytosol] + Sodium [cytosol]
   Genes: WP_019958417.1

21. Adenine transport via proton symport (reversible) (periplasm) (ADEt2rpp)
   Adenine [periplasm] + H+ [periplasm] <-> Adenine [cytosol] + H+ [cytosol]
   Genes: WP_019959181.1 or WP_040755836.1

22. D-alanyl-D-alanine (DalaDala) transport via ABC system (periplasm) (ALAALAabcpp)
   ATP [cytosol] + H2O [cytosol] + D-Alanyl-D-alanine [periplasm] -> ADP [cytosol] + D-Alanyl-D-alanine [cytosol] + H+ [cytosol] + Phosphate [cytosol]
   Genes: WP_019957537.1 and WP_019957538.1 and WP_019957539.1 and WP_019957540.1 and WP_019957541.1

23. L-alanine transport in via proton symport (periplasm) (ALAt2pp)
   L-Alanine [periplasm] + H+ [periplasm] -> L-Alanine [cytosol] + H+ [cytosol]
   Genes: WP_019959409.1

24. L-arabinose transport via proton antiport (periplasm) (ARBt3ipp)
   L-Arabinose [cytosol] + H+ [periplasm] -> H+ [cytosol] + L-Arabinose [periplasm]
   Genes: WP_019957631.1

25. L-aspartate transport via ABC system (periplasm) (ASPabcpp), EC 3.6.3.21
   ATP [cytosol] + H2O [cytosol] + L-Aspartate [periplasm] -> ADP [cytosol] + L-Aspartate [cytosol] + H+ [cytosol] + Phosphate [cytosol]
   Genes: WP_019959410.1 and WP_019959411.1 and WP_019959412.1 and WP_026353706.1

26. Beta-alanine transport in via proton symport (periplasm) (BALAt2pp)
   Beta-Alanine [periplasm] + H+ [periplasm] -> Beta-Alanine [cytosol] + H+ [cytosol]
   Genes: WP_019959409.1

27. Butanol transport via proton symport (periplasm) (BTOHt2rpp)
   H+ [periplasm] + Butanol [periplasm] <-> H+ [cytosol] + Butanol [cytosol]

28. Butanesulfonate transport via ABC system (periplasm) (BUTSO3abcpp)
   ATP [cytosol] + H2O [cytosol] + Butanesulfonate [periplasm] -> ADP [cytosol] + Butanesulfonate [cytosol] + H+ [cytosol] + Phosphate [cytosol]
   Genes: WP_019957448.1 and WP_019957450.1 and WP_040755613.1

29. Benzyl alcohol transport in via proton symport (periplasm) (BZALCt2pp)
   H+ [periplasm] + Benzyl alcohol [periplasm] -> H+ [cytosol] + Benzyl alcohol [cytosol]

30. Benzoate transport in via proton symport (periplasm) (BZt1pp)
   H+ [periplasm] + Benzoate [periplasm] -> H+ [cytosol] + Benzoate [cytosol]
   Genes: WP_026353525.1

31. L-Cysteinylglycine (Cys-Gly) transport via ABC system (periplasm) (CGLYabcpp)
   ATP [cytosol] + H2O [cytosol] + Cys-Gly [periplasm] -> ADP [cytosol] + Cys-Gly [cytosol] + H+ [cytosol] + Phosphate [cytosol]
   Genes: WP_019957537.1 and WP_019957538.1 and WP_019957539.1 and WP_019957540.1 and WP_019957541.1

32. Chitobiose transport via PEP:Pyr PTS (periplasm) (CHTBSptspp)
   Phosphoenolpyruvate [cytosol] + N,N'-diacetylchitobiose [periplasm] -> Diacetylchitobiose-6-phosphate [cytosol] + Pyruvate [cytosol]
   Genes: WP_019959338.1

33. CO2 transporter via diffusion (periplasm) (CO2tpp)
   CO2 [periplasm] <-> CO2 [cytosol]
   Genes: none (spontaneous)

34. Conyferyl alcohol transport via diffusion   periplasm (CONFRLtpp)
   Coniferol [periplasm] <-> Coniferol [cytosol]

35. D-carnitine outward transport (H+ antiport) (CRNDt2rpp)
   D-Carnitine [periplasm] + H+ [periplasm] <-> D-Carnitine [cytosol] + H+ [cytosol]
   Genes: WP_019957619.1

36. L-carnitine outward transport (H+ antiport) (CRNt2rpp)
   L-Carnitine [periplasm] + H+ [periplasm] <-> L-Carnitine [cytosol] + H+ [cytosol]
   Genes: WP_019957619.1

37. Chromate transport via ABC system (periplasm) (CRO4abcpp)
   ATP [cytosol] + H2O [cytosol] + Chromate [periplasm] -> ADP [cytosol] + H+ [cytosol] + Phosphate [cytosol] + Chromate [cytosol]
   Genes: WP_019958666.1 and WP_019958667.1 and WP_019958668.1 and WP_019958825.1

38. Cytosine transport in via proton symport (periplasm) (CSNt2pp)
   Cytosine [periplasm] + H+ [periplasm] -> Cytosine [cytosol] + H+ [cytosol]

39. Crotonobetaine transport via ABC system (periplasm) (CTBTabcpp)
   ATP [cytosol] + H2O [cytosol] + Crotonobetaine [periplasm] -> ADP [cytosol] + Crotonobetaine [cytosol] + H+ [cytosol] + Phosphate [cytosol]

40. Cronobetaine outward transport (H+ antiport) (CTBTt2rpp)
   Crotonobetaine [periplasm] + H+ [periplasm] <-> Crotonobetaine [cytosol] + H+ [cytosol]
   Genes: WP_019957619.1

41. Cyanate transport via proton symport (periplasm) (CYNTt2pp)
   Cyanate [periplasm] + H+ [periplasm] -> Cyanate [cytosol] + H+ [cytosol]
   Genes: WP_019958775.1

42. D-alanine transport in via proton symport (periplasm) (DALAt2pp)
   D-Alanine [periplasm] + H+ [periplasm] -> D-Alanine [cytosol] + H+ [cytosol]
   Genes: WP_019959409.1

43. D-arabinose transport via proton antiport (periplasm) (DARBt3ipp)
   H+ [periplasm] + D Arabinose [cytosol] -> H+ [cytosol] + D Arabinose [periplasm]
   Genes: WP_019957631.1

44. D-lactate transport via proton symport (periplasm) (D_LACt2pp)
   H+ [periplasm] + D-Lactate [periplasm] <-> H+ [cytosol] + D-Lactate [cytosol]
   Genes: WP_019958711.1

45. D-serine transport in via proton symport (periplasm) (DSERt2pp)
   H+ [periplasm] + D-Serine [periplasm] -> H+ [cytosol] + D-Serine [cytosol]
   Genes: WP_019959409.1

46. Ethanesulfonate transport via ABC system (periplasm) (ETHSO3abcpp)
   ATP [cytosol] + H2O [cytosol] + Ethanesulfonate [periplasm] -> ADP [cytosol] + Ethanesulfonate [cytosol] + H+ [cytosol] + Phosphate [cytosol]
   Genes: (WP_019957174.1 and WP_019957176.1 and WP_019957177.1) or (WP_019957448.1 and WP_019957450.1 and WP_040755613.1)

47. Ethanol reversible transport via diffusion (periplasm) (ETOHtrpp)
   Ethanol [periplasm] <-> Ethanol [cytosol]
   Genes: none (spontaneous)

48. Fatty-acid--CoA ligase (isobutanoate transport via vectoral Co-A coupling) (FACOAL40It2pp)
   ATP [cytosol] + Coenzyme A [cytosol] + H+ [periplasm] + Isobutyrate [periplasm] -> AMP [cytosol] + H+ [cytosol] + Diphosphate [cytosol] + Isobutyryl-CoA [cytosol]

49. Formaldehyde transport via diffusion (periplasm) (FALDtpp)
   Formaldehyde [periplasm] <-> Formaldehyde [cytosol]
   Genes: none (spontaneous)

50. Iron (II) transport via ABC system (GTP) (periplasm) (FE2Gabcpp)
   GTP [cytosol] + H2O [cytosol] + Fe2+ [periplasm] -> Fe2+ [cytosol] + GDP [cytosol] + H+ [cytosol] + Phosphate [cytosol]
   Genes: WP_019959005.1

51. Iron (III) transport via ABC system (GTP) (periplasm) (FE3Gabcpp)
   GTP [cytosol] + H2O [cytosol] + Fe3+ [periplasm] -> Fe3+ [cytosol] + GDP [cytosol] + H+ [cytosol] + Phosphate [cytosol]
   Genes: WP_019959005.1

52. Enterochelin transport2 via ABC system periplasm (FEENTER2tpp)
   ATP [cytosol] + Enterochelin [cytosol] + H2O [cytosol] -> ADP [cytosol] + H+ [cytosol] + Phosphate [cytosol] + Enterochelin [periplasm]
   Genes: WP_081619585.1

53. Enterochelin transport (secretion) (FEENTERtpp)
   Enterochelin [cytosol] + H+ [periplasm] -> H+ [cytosol] + Enterochelin [periplasm]
   Genes: WP_019958259.1

54. Formamide transport (FOAMtrpp)
   Formamide [cytosol] <-> Formamide [periplasm]

55. D-glucose transport in via proton symport (periplasm) (GLCt2pp)
   D-Glucose [periplasm] + H+ [periplasm] -> D-Glucose [cytosol] + H+ [cytosol]
   Genes: WP_019958053.1 or WP_019959047.1

56. L-glutamine transport via ABC system (periplasm) (GLNabcpp), EC 3.6.3.21
   ATP [cytosol] + H2O [cytosol] + L-Glutamine [periplasm] -> ADP [cytosol] + L-Glutamine [cytosol] + H+ [cytosol] + Phosphate [cytosol]
   Genes: WP_019957623.1 and WP_019957624.1

57. L-glutamate transport via ABC system (periplasm) (GLUabcpp), EC 3.6.3.21
   ATP [cytosol] + H2O [cytosol] + L-Glutamate [periplasm] -> ADP [cytosol] + L-Glutamate [cytosol] + H+ [cytosol] + Phosphate [cytosol]
   Genes: WP_019959410.1 and WP_019959411.1 and WP_019959412.1 and WP_026353706.1

58. Sn-Glycerol 2-phosphate transport via ABC system (periplasm) (GLYC2Pabcpp)
   ATP [cytosol] + H2O [cytosol] + Glycerol 2-phosphate [periplasm] -> ADP [cytosol] + Glycerol 2-phosphate [cytosol] + H+ [cytosol] + Phosphate [cytosol]

59. Glycolate transport via proton symport, reversible (periplasm) (GLYCLTt2rpp)
   Glycolate [periplasm] + H+ [periplasm] <-> Glycolate [cytosol] + H+ [cytosol]
   Genes: WP_019958711.1

60. Glycolate transport via sodium symport (periplasm) (GLYCLTt4pp)
   Glycolate [periplasm] + Sodium [periplasm] -> Glycolate [cytosol] + Sodium [cytosol]
   Genes: WP_019958417.1

61. Glycerol transport via channel (periplasm) (GLYCtpp)
   Glycerol [cytosol] <-> Glycerol [periplasm]
   Genes: none (spontaneous)

62. Glycine transport in via proton symport (periplasm) (GLYt2pp)
   Glycine [periplasm] + H+ [periplasm] -> Glycine [cytosol] + H+ [cytosol]
   Genes: WP_019959409.1

63. Guanine transport in via proton symport (periplasm) (GUAt2pp)
   Guanine [periplasm] + H+ [periplasm] -> Guanine [cytosol] + H+ [cytosol]
   Genes: WP_040755836.1

64. H2O transport via diffusion (periplasm) (H2Otpp)
   H2O [periplasm] <-> H2O [cytosol]
   Genes: WP_019957313.1 (can also be spontaneous)

65. 3-hydroxycinnamic acid transport via proton symport, reversible (periplasm) (HCINNMt2rpp)
   3-hydroxycinnamic acid [periplasm] + H+ [periplasm] <-> 3-hydroxycinnamic acid [cytosol] + H+ [cytosol]
   Genes: WP_019957702.1 or WP_019959322.1

66. L-histidine transport via ABC system (periplasm) (HISabcpp), EC 3.6.3.21
   ATP [cytosol] + H2O [cytosol] + L-Histidine [periplasm] -> ADP [cytosol] + H+ [cytosol] + L-Histidine [cytosol] + Phosphate [cytosol]
   Genes: WP_019957623.1 and WP_019957624.1

67. L-histidine reversible transport via proton symport (periplasm) (HISt2rpp)
   H+ [periplasm] + L-Histidine [periplasm] <-> H+ [cytosol] + L-Histidine [cytosol]
   Genes: WP_019957437.1

68. L-homoserineserine efflux via proton symport (HOMt2pp)
   L-Homoserine [cytosol] + H+ [periplasm] -> H+ [cytosol] + L-Homoserine [periplasm]
   Genes: WP_019958269.1 or WP_019959230.1

69. 3-(3-hydroxyphenyl)propionate transport via proton symport, reversible (periplasm) (HPPPNt2rpp)
   3-(3-hydroxy-phenyl)propionate [periplasm] + H+ [periplasm] <-> 3-(3-hydroxy-phenyl)propionate [cytosol] + H+ [cytosol]
   Genes: WP_019957702.1 or WP_019959322.1

70. L-isoleucine transport via ABC system (periplasm) (ILEabcpp)
   ATP [cytosol] + H2O [cytosol] + L-Isoleucine [periplasm] -> ADP [cytosol] + H+ [cytosol] + L-Isoleucine [cytosol] + Phosphate [cytosol]
   Genes: WP_019958010.1 and WP_019958972.1 and WP_019958973.1 and WP_019958974.1 and WP_019958975.1

71. Indole transport via proton symport, irreversible (periplasm) (INDOLEt2pp)
   H+ [cytosol] + Indole [cytosol] -> H+ [periplasm] + Indole [periplasm]
   Genes: WP_019958462.1 or (WP_019958461.1 and WP_019958462.1) or (WP_019958461.1 and WP_019958462.1 and WP_019958653.1)

72. Isethionate transport via ABC system (periplasm) (ISETACabcpp)
   ATP [cytosol] + H2O [cytosol] + Isethionic acid [periplasm] -> ADP [cytosol] + H+ [cytosol] + Isethionic acid [cytosol] + Phosphate [cytosol]
   Genes: (WP_019957174.1 and WP_019957176.1 and WP_019957177.1) or (WP_019957448.1 and WP_019957450.1 and WP_040755613.1)

73. KDO(2)-lipid IV A transport via ABC system (periplasm) (K2L4Aabcpp)
   ATP [cytosol] + H2O [cytosol] + KDO(2)-lipid IV(A) [cytosol] -> ADP [cytosol] + H+ [cytosol] + Phosphate [cytosol] + KDO(2)-lipid IV(A) [periplasm]
   Genes: WP_019958431.1 or WP_019958435.1

74. Lactose transport via proton aniport (periplasm) (LCTSt3ipp)
   Lactose [cytosol] + H+ [periplasm] -> H+ [cytosol] + Lactose [periplasm]
   Genes: WP_019957631.1

75. L-leucine transport via ABC system (periplasm) (LEUabcpp)
   ATP [cytosol] + H2O [cytosol] + L-Leucine [periplasm] -> ADP [cytosol] + H+ [cytosol] + L-Leucine [cytosol] + Phosphate [cytosol]
   Genes: WP_019958010.1 and WP_019958972.1 and WP_019958973.1 and WP_019958974.1 and WP_019958975.1

76. L-lactate reversible transport via proton symport (periplasm) (L_LACt2rpp)
   H+ [periplasm] + L-Lactate [periplasm] <-> H+ [cytosol] + L-Lactate [cytosol]
   Genes: WP_019958711.1

77. Methanol reversible transport via diffusion (periplasm) (MEOHtrpp)
   Methanol [periplasm] <-> Methanol [cytosol]
   Genes: none (spontaneous)

78. L-methionine transport via ABC system (periplasm) (METabcpp)
   ATP [cytosol] + H2O [cytosol] + L-Methionine [periplasm] -> ADP [cytosol] + H+ [cytosol] + L-Methionine [cytosol] + Phosphate [cytosol]
   Genes: (WP_019958359.1 and WP_019958360.1) or (WP_019958358.1 and WP_019958359.1 and WP_019958360.1)

79. Manganese (Mn+2) transport in via proton symport (periplasm) (MNt2pp)
   H+ [periplasm] + Mn2+ [periplasm] -> H+ [cytosol] + Mn2+ [cytosol]

80. Methanesulfonate transport via ABC system (periplasm) (MSO3abcpp)
   ATP [cytosol] + H2O [cytosol] + Methanesulfonate [periplasm] -> ADP [cytosol] + H+ [cytosol] + Methanesulfonate [cytosol] + Phosphate [cytosol]
   Genes: (WP_019957174.1 and WP_019957176.1 and WP_019957177.1) or (WP_019957448.1 and WP_019957450.1 and WP_040755613.1)

81. Nicotinic acid transport via proton symport  periplasm (NACt1pp)
   H+ [periplasm] + Nicotinate [periplasm] -> H+ [cytosol] + Nicotinate [cytosol]

82. NMN permease (periplasm) (NMNPtpp)
   NMN [periplasm] -> NMN [cytosol]
   Genes: WP_019957423.1 or WP_019958191.1

83. Oxaloacetate transport via proton symport 2 H  periplasm (OAAt2_2pp)
   2 H+ [periplasm] + Oxaloacetate [periplasm] -> 2 H+ [cytosol] + Oxaloacetate [cytosol]
   Genes: WP_019958269.1

84. Oxalate:Formate antiporter (periplasm) (OXFOt4pp)
   Formate [cytosol] + Oxalate [periplasm] <-> Oxalate [cytosol] + Formate [periplasm]

85. Phosphatidate transport via ABC system (n-C12:0, periplasm) (PA120abcpp)
   ATP [cytosol] + H2O [cytosol] + 1,2-didodecanoyl-sn-glycerol 3-phosphate [cytosol] -> ADP [cytosol] + H+ [cytosol] + Phosphate [cytosol] + 1,2-didodecanoyl-sn-glycerol 3-phosphate [periplasm]
   Genes: WP_019958431.1 or WP_019958435.1

86. Phosphatidate transport via ABC system (n-C14:0, periplasm) (PA140abcpp)
   ATP [cytosol] + H2O [cytosol] + 1,2-ditetradecanoyl-sn-glycerol 3-phosphate [cytosol] -> ADP [cytosol] + H+ [cytosol] + Phosphate [cytosol] + 1,2-ditetradecanoyl-sn-glycerol 3-phosphate [periplasm]
   Genes: WP_019958431.1 or WP_019958435.1

87. Phosphatidate transport via ABC system (n-C14:1, periplasm) (PA141abcpp)
   ATP [cytosol] + H2O [cytosol] + 1,2-ditetradec-7-enoyl-sn-glycerol 3-phosphate [cytosol] -> ADP [cytosol] + H+ [cytosol] + Phosphate [cytosol] + 1,2-ditetradec-7-enoyl-sn-glycerol 3-phosphate [periplasm]
   Genes: WP_019958431.1 or WP_019958435.1

88. Phosphatidate transport via ABC system (n-C16:0, periplasm) (PA160abcpp)
   ATP [cytosol] + H2O [cytosol] + 1,2-dihexadecanoyl-sn-glycerol 3-phosphate [cytosol] -> ADP [cytosol] + H+ [cytosol] + Phosphate [cytosol] + 1,2-dihexadecanoyl-sn-glycerol 3-phosphate [periplasm]
   Genes: WP_019958431.1 or WP_019958435.1

89. Phosphatidate transport via ABC system (n-C16:1, periplasm) (PA161abcpp)
   ATP [cytosol] + H2O [cytosol] + 1,2-dihexadec-9-enoyl-sn-glycerol 3-phosphate [cytosol] -> ADP [cytosol] + H+ [cytosol] + Phosphate [cytosol] + 1,2-dihexadec-9-enoyl-sn-glycerol 3-phosphate [periplasm]
   Genes: WP_019958431.1 or WP_019958435.1

90. Phosphatidate transport via ABC system (n-C18:0, periplasm) (PA180abcpp)
   ATP [cytosol] + H2O [cytosol] + 1,2-dioctadecanoyl-sn-glycerol 3-phosphate [cytosol] -> ADP [cytosol] + H+ [cytosol] + Phosphate [cytosol] + 1,2-dioctadecanoyl-sn-glycerol 3-phosphate [periplasm]
   Genes: WP_019958431.1 or WP_019958435.1

91. Phosphatidate transport via ABC system (n-C18:1, periplasm) (PA181abcpp)
   ATP [cytosol] + H2O [cytosol] + 1,2-dioctadec-11-enoyl-sn-glycerol 3-phosphate [cytosol] -> ADP [cytosol] + H+ [cytosol] + Phosphate [cytosol] + 1,2-dioctadec-11-enoyl-sn-glycerol 3-phosphate [periplasm]
   Genes: WP_019958431.1 or WP_019958435.1

92. Phenylacetic acid transport via sodium symport MSF (PACt3)
   Sodium [periplasm] + Phenylacetic acid [periplasm] <-> Sodium [cytosol] + Phenylacetic acid [cytosol]
   Genes: WP_019958417.1

93. Phosphatidylethanolamine transport via ABC system (n-C12:0, periplasm) (PE120abcpp)
   ATP [cytosol] + H2O [cytosol] + Phosphatidylethanolamine (didodecanoyl, n-C12:0) [cytosol] -> ADP [cytosol] + H+ [cytosol] + Phosphate [cytosol] + Phosphatidylethanolamine (didodecanoyl, n-C12:0) [periplasm]
   Genes: WP_019958431.1 or WP_019958435.1

94. Phosphatidylethanolamine transport via ABC system (n-C14:0, periplasm) (PE140abcpp)
   ATP [cytosol] + H2O [cytosol] + Phosphatidylethanolamine (ditetradecanoyl, n-C14:0) [cytosol] -> ADP [cytosol] + H+ [cytosol] + Phosphate [cytosol] + Phosphatidylethanolamine (ditetradecanoyl, n-C14:0) [periplasm]
   Genes: WP_019958431.1 or WP_019958435.1

95. Phosphatidylethanolamine transport via ABC system (n-C14:1, periplasm) (PE141abcpp)
   ATP [cytosol] + H2O [cytosol] + Phosphatidylethanolamine (ditetradec-7-enoyl, n-C14:1) [cytosol] -> ADP [cytosol] + H+ [cytosol] + Phosphate [cytosol] + Phosphatidylethanolamine (ditetradec-7-enoyl, n-C14:1) [periplasm]
   Genes: WP_019958431.1 or WP_019958435.1

96. Phosphatidylethanolamine transport via ABC system (n-C16:0, periplasm) (PE160abcpp)
   ATP [cytosol] + H2O [cytosol] + Phosphatidylethanolamine (dihexadecanoyl, n-C16:0) [cytosol] -> ADP [cytosol] + H+ [cytosol] + Phosphate [cytosol] + Phosphatidylethanolamine (dihexadecanoyl, n-C16:0) [periplasm]
   Genes: WP_019958431.1 or WP_019958435.1

97. Phosphatidylethanolamine transport via ABC system (n-C16:1, periplasm) (PE161abcpp)
   ATP [cytosol] + H2O [cytosol] + Phosphatidylethanolamine (dihexadec-9enoyl, n-C16:1) [cytosol] -> ADP [cytosol] + H+ [cytosol] + Phosphate [cytosol] + Phosphatidylethanolamine (dihexadec-9enoyl, n-C16:1) [periplasm]
   Genes: WP_019958431.1 or WP_019958435.1

98. Phosphatidylethanolamine transport via ABC system (n-C18:0, periplasm) (PE180abcpp)
   ATP [cytosol] + H2O [cytosol] + Phosphatidylethanolamine (dioctadecanoyl, n-C18:0) [cytosol] -> ADP [cytosol] + H+ [cytosol] + Phosphate [cytosol] + Phosphatidylethanolamine (dioctadecanoyl, n-C18:0) [periplasm]
   Genes: WP_019958431.1 or WP_019958435.1

99. Phosphatidylethanolamine transport via ABC system (n-C18:1, periplasm) (PE181abcpp)
   ATP [cytosol] + H2O [cytosol] + Phosphatidylethanolamine (dioctadec-11-enoyl, n-C18:1) [cytosol] -> ADP [cytosol] + H+ [cytosol] + Phosphate [cytosol] + Phosphatidylethanolamine (dioctadec-11-enoyl, n-C18:1) [periplasm]
   Genes: WP_019958431.1 or WP_019958435.1

100. Phosphatidylglycerol transport via ABC system (n-C12:0, periplasm) (PG120abcpp)
   ATP [cytosol] + H2O [cytosol] + Phosphatidylglycerol (didodecanoyl, n-C12:0) [cytosol] -> ADP [cytosol] + H+ [cytosol] + Phosphate [cytosol] + Phosphatidylglycerol (didodecanoyl, n-C12:0) [periplasm]
   Genes: WP_019958431.1 or WP_019958435.1

101. Phosphatidylglycerol transport via ABC system (n-C14:0, periplasm) (PG140abcpp)
   ATP [cytosol] + H2O [cytosol] + Phosphatidylglycerol (ditetradecanoyl, n-C14:0) [cytosol] -> ADP [cytosol] + H+ [cytosol] + Phosphate [cytosol] + Phosphatidylglycerol (ditetradecanoyl, n-C14:0) [periplasm]
   Genes: WP_019958431.1 or WP_019958435.1

102. Phosphatidylglycerol transport via ABC system (n-C14:1, periplasm) (PG141abcpp)
   ATP [cytosol] + H2O [cytosol] + Phosphatidylglycerol (ditetradec-7-enoyl, n-C14:1) [cytosol] -> ADP [cytosol] + H+ [cytosol] + Phosphate [cytosol] + Phosphatidylglycerol (ditetradec-7-enoyl, n-C14:1) [periplasm]
   Genes: WP_019958431.1 or WP_019958435.1

103. Phosphatidylglycerol transport via ABC system (n-C16:0, periplasm) (PG160abcpp)
   ATP [cytosol] + H2O [cytosol] + Phosphatidylglycerol (dihexadecanoyl, n-C16:0) [cytosol] -> ADP [cytosol] + H+ [cytosol] + Phosphate [cytosol] + Phosphatidylglycerol (dihexadecanoyl, n-C16:0) [periplasm]
   Genes: WP_019958431.1 or WP_019958435.1

104. Phosphatidylglycerol transport via ABC system (n-C16:1, periplasm) (PG161abcpp)
   ATP [cytosol] + H2O [cytosol] + Phosphatidylglycerol (dihexadec-9-enoyl, n-C16:1) [cytosol] -> ADP [cytosol] + H+ [cytosol] + Phosphate [cytosol] + Phosphatidylglycerol (dihexadec-9-enoyl, n-C16:1) [periplasm]
   Genes: WP_019958431.1 or WP_019958435.1

105. Phosphatidylglycerol transport via ABC system (n-C18:0, periplasm) (PG180abcpp)
   ATP [cytosol] + H2O [cytosol] + Phosphatidylglycerol (dioctadecanoyl, n-C18:0) [cytosol] -> ADP [cytosol] + H+ [cytosol] + Phosphate [cytosol] + Phosphatidylglycerol (dioctadecanoyl, n-C18:0) [periplasm]
   Genes: WP_019958431.1 or WP_019958435.1

106. Phosphatidylglycerol transport via ABC system (n-C18:1, periplasm) (PG181abcpp)
   ATP [cytosol] + H2O [cytosol] + Phosphatidylglycerol (dioctadec-11-enoyl, n-C18:1) [cytosol] -> ADP [cytosol] + H+ [cytosol] + Phosphate [cytosol] + Phosphatidylglycerol (dioctadec-11-enoyl, n-C18:1) [periplasm]
   Genes: WP_019958431.1 or WP_019958435.1

107. Phosphatidylglycerophosphate transport via ABC system (n-C12:0, periplasm) (PGP120abcpp)
   ATP [cytosol] + H2O [cytosol] + Phosphatidylglycerophosphate (didodecanoyl, n-C12:0) [cytosol] -> ADP [cytosol] + H+ [cytosol] + Phosphate [cytosol] + Phosphatidylglycerophosphate (didodecanoyl, n-C12:0) [periplasm]
   Genes: WP_019958431.1 or WP_019958435.1

108. Phosphatidylglycerophosphate transport via ABC system (n-C14:0, periplasm) (PGP140abcpp)
   ATP [cytosol] + H2O [cytosol] + Phosphatidylglycerophosphate (ditetradecanoyl, n-C14:0) [cytosol] -> ADP [cytosol] + H+ [cytosol] + Phosphate [cytosol] + Phosphatidylglycerophosphate (ditetradecanoyl, n-C14:0) [periplasm]
   Genes: WP_019958431.1 or WP_019958435.1

109. Phosphatidylglycerophosphate transport via ABC system (n-C14:1, periplasm) (PGP141abcpp)
   ATP [cytosol] + H2O [cytosol] + Phosphatidylglycerophosphate (ditetradec-7-enoyl, n-C14:1) [cytosol] -> ADP [cytosol] + H+ [cytosol] + Phosphate [cytosol] + Phosphatidylglycerophosphate (ditetradec-7-enoyl, n-C14:1) [periplasm]
   Genes: WP_019958431.1 or WP_019958435.1

110. Phosphatidylglycerophosphate transport via ABC system (n-C16:0, periplasm) (PGP160abcpp)
   ATP [cytosol] + H2O [cytosol] + Phosphatidylglycerophosphate (dihexadecanoyl, n-C16:0) [cytosol] -> ADP [cytosol] + H+ [cytosol] + Phosphate [cytosol] + Phosphatidylglycerophosphate (dihexadecanoyl, n-C16:0) [periplasm]
   Genes: WP_019958431.1 or WP_019958435.1

111. Phosphatidylglycerophosphate transport via ABC system (n-C16:1, periplasm) (PGP161abcpp)
   ATP [cytosol] + H2O [cytosol] + Phosphatidylglycerophosphate (dihexadec-9-enoyl, n-C16:1) [cytosol] -> ADP [cytosol] + H+ [cytosol] + Phosphate [cytosol] + Phosphatidylglycerophosphate (dihexadec-9-enoyl, n-C16:1) [periplasm]
   Genes: WP_019958431.1 or WP_019958435.1

112. Phosphatidylglycerophosphate transport via ABC system (n-C18:0, periplasm) (PGP180abcpp)
   ATP [cytosol] + H2O [cytosol] + Phosphatidylglycerophosphate (dioctadecanoyl, n-C18:0) [cytosol] -> ADP [cytosol] + H+ [cytosol] + Phosphate [cytosol] + Phosphatidylglycerophosphate (dioctadecanoyl, n-C18:0) [periplasm]
   Genes: WP_019958431.1 or WP_019958435.1

113. Phosphatidylglycerophosphate transport via ABC system (n-C18:1, periplasm) (PGP181abcpp)
   ATP [cytosol] + H2O [cytosol] + Phosphatidylglycerophosphate (dioctadec-11-enoyl, n-C18:1) [cytosol] -> ADP [cytosol] + H+ [cytosol] + Phosphate [cytosol] + Phosphatidylglycerophosphate (dioctadec-11-enoyl, n-C18:1) [periplasm]
   Genes: WP_019958431.1 or WP_019958435.1

114. L-phenylalanine reversible transport via proton symport (periplasm) (PHEt2rpp)
   H+ [periplasm] + L-Phenylalanine [periplasm] <-> H+ [cytosol] + L-Phenylalanine [cytosol]
   Genes: WP_019957437.1

115. Na+/Propionate symporter (periplasm) (PPAt4pp)
   Sodium [periplasm] + Propionate (n-C3:0) [periplasm] -> Sodium [cytosol] + Propionate (n-C3:0) [cytosol]

116. Propanol transport in via proton symport (periplasm) (PPOHt2pp)
   H+ [periplasm] + 1-Propanol [periplasm] -> H+ [cytosol] + 1-Propanol [cytosol]

117. L-Prolinylglycine (Pro-Gly) transport via ABC system (periplasm) (PROGLYabcpp)
   ATP [cytosol] + H2O [cytosol] + L-Prolinylglycine [periplasm] -> ADP [cytosol] + H+ [cytosol] + Phosphate [cytosol] + L-Prolinylglycine [cytosol]
   Genes: WP_019957537.1 and WP_019957538.1 and WP_019957539.1 and WP_019957540.1 and WP_019957541.1

118. L-proline reversible transport via proton symport (periplasm) (PROt2rpp)
   H+ [periplasm] + L-Proline [periplasm] <-> H+ [cytosol] + L-Proline [cytosol]
   Genes: WP_019957437.1 or WP_019957619.1

119. Putrescine transport via ABC system (periplasm) (PTRCabcpp), EC 3.6.3.31
   ATP [cytosol] + H2O [cytosol] + Putrescine [periplasm] -> ADP [cytosol] + H+ [cytosol] + Phosphate [cytosol] + Putrescine [cytosol]
   Genes: WP_019958952.1 or (WP_019957459.1 and WP_019958385.1 and WP_019958386.1 and WP_019958387.1) or (WP_019957606.1 and WP_019958385.1 and WP_019958386.1 and WP_019958387.1) or (WP_019958385.1 and WP_019958386.1 and WP_019958387.1 and WP_026353449.1) or (WP_019958951.1 and WP_019958952.1 and WP_019958953.1 and WP_019958954.1)

120. Pyridoxamine import (PYDAMtpp)
   Pyridoxamine [periplasm] -> Pyridoxamine [cytosol]

121. Pyridoxine import (PYDXNtpp)
   Pyridoxine [periplasm] -> Pyridoxine [cytosol]

122. Salmochelin S4 transport via ABC system periplasm (SALCHS4abcpp)
   ATP [cytosol] + H2O [cytosol] + Salmochelin-S4 [cytosol] -> ADP [cytosol] + H+ [cytosol] + Phosphate [cytosol] + Salmochelin-S4 [periplasm]
   Genes: WP_081619585.1

123. L-serine via sodium symport (periplasm) (SERt4pp)
   Sodium [periplasm] + L-Serine [periplasm] -> Sodium [cytosol] + L-Serine [cytosol]
   Genes: WP_019957862.1

124. Sulfite transport via ABC system (periplasm) (SO3abcpp)
   ATP [cytosol] + H2O [cytosol] + Sulfite [periplasm] -> ADP [cytosol] + H+ [cytosol] + Phosphate [cytosol] + Sulfite [cytosol]
   Genes: WP_019958666.1 and WP_019958667.1 and WP_019958668.1 and WP_019958825.1

125. Sucrose transport via PEP:Pyr  (periplasm) (SUCptspp)
   Phosphoenolpyruvate [cytosol] + Sucrose [periplasm] -> Pyruvate [cytosol] + Sucrose 6-phosphate [cytosol]

126. Sulfoacetate transport via ABC system (periplasm) (SULFACabcpp)
   ATP [cytosol] + H2O [cytosol] + Sulfoacetate [periplasm] -> ADP [cytosol] + H+ [cytosol] + Phosphate [cytosol] + Sulfoacetate [cytosol]
   Genes: WP_019957448.1 and WP_019957450.1 and WP_040755613.1

127. T4HCINNM transport via diffusion  periplasm (T4HCINNMtpp)
   Trans 4 Hydroxycinnamate [periplasm] <-> Trans 4 Hydroxycinnamate [cytosol]

128. Taurine transport via ABC system (periplasm) (TAURabcpp), EC 3.6.3.36
   ATP [cytosol] + H2O [cytosol] + Taurine [periplasm] -> ADP [cytosol] + H+ [cytosol] + Phosphate [cytosol] + Taurine [cytosol]
   Genes: (WP_019957174.1 and WP_019957176.1 and WP_019957177.1) or (WP_019957448.1 and WP_019957450.1 and WP_040755613.1)

129. Thiamine transport via ABC system (periplasm) (THMabcpp)
   ATP [cytosol] + H2O [cytosol] + Thiamin [periplasm] -> ADP [cytosol] + H+ [cytosol] + Phosphate [cytosol] + Thiamin [cytosol]

130. Thymidine transport in via proton symport (periplasm) (THMDt2pp)
   H+ [periplasm] + Thymidine [periplasm] <-> H+ [cytosol] + Thymidine [cytosol]

131. Thymine transport out via proton antiport (periplasm) (THYMt3pp)
   Thymine [cytosol] + H+ [periplasm] -> H+ [cytosol] + Thymine [periplasm]

132. L-tryptophan reversible transport via proton symport (periplasm) (TRPt2rpp)
   H+ [periplasm] + L-Tryptophan [periplasm] <-> H+ [cytosol] + L-Tryptophan [cytosol]
   Genes: WP_019957437.1 or WP_019957662.1

133. L-tyrosine reversible transport via proton symport (periplasm) (TYRt2rpp)
   H+ [periplasm] + L-Tyrosine [periplasm] <-> H+ [cytosol] + L-Tyrosine [cytosol]
   Genes: WP_019957437.1

134. UHBZ1t LPAREN pp RPAREN (UHBZ1t_pp)
   H+ [periplasm] + 4-Hydroxybenzoate [periplasm] <-> 4-Hydroxybenzoate [cytosol] + H+ [cytosol]
   Genes: WP_040755620.1

135. Urea transport via facilitate diffusion (periplasm) (UREAtpp)
   Urea [periplasm] <-> Urea [cytosol]

136. L-valine transport via ABC system (periplasm) (VALabcpp)
   ATP [cytosol] + H2O [cytosol] + L-Valine [periplasm] -> ADP [cytosol] + H+ [cytosol] + Phosphate [cytosol] + L-Valine [cytosol]
   Genes: WP_019958010.1 and WP_019958972.1 and WP_019958973.1 and WP_019958974.1 and WP_019958975.1

137. Vanillateproton symport transport (VANKpp)
   H+ [periplasm] + Vanillate [periplasm] <-> H+ [cytosol] + Vanillate [cytosol]
   Genes: WP_019959159.1

138. Vanillinproton symport transport (VNLNpp)
   H+ [periplasm] + Vanillin [periplasm] <-> H+ [cytosol] + Vanillin [cytosol]
   Genes: WP_019959159.1

139. Xanthine transport in via proton symport (periplasm) (XANt2pp)
   H+ [periplasm] + Xanthine [periplasm] -> H+ [cytosol] + Xanthine [cytosol]
   Genes: WP_040755836.1

140. Xanthosine transport via proton symport (periplasm) (XTSNt2rpp)
   H+ [periplasm] + Xanthosine [periplasm] <-> H+ [cytosol] + Xanthosine [cytosol]

141. L-xylulose transport in via proton symport (periplasm) (XYLUt2pp)
   H+ [periplasm] + L-Xylulose [periplasm] -> H+ [cytosol] + L-Xylulose [cytosol]

142. L-arginine transport via ABC system (periplasm) (ARGabcpp), EC 3.6.3.21
   ATP [cytosol] + H2O [cytosol] + L-Arginine [periplasm] -> ADP [cytosol] + L-Arginine [cytosol] + H+ [cytosol] + Phosphate [cytosol]
   Genes: WP_019957623.1 and WP_019957624.1

143. L-arginine transport out via proton antiport (cytoplasm to periplasm) (ARGt3pp)
   L-Arginine [cytosol] + H+ [periplasm] -> H+ [cytosol] + L-Arginine [periplasm]
   Genes: WP_019957420.1

144. Lysine/Cadaverine antiporter (periplasm) (CADVtpp)
   1,5-Diaminopentane [cytosol] + H+ [periplasm] + L-Lysine [periplasm] -> H+ [cytosol] + L-Lysine [cytosol] + 1,5-Diaminopentane [periplasm]

145. L-lysine transport out via proton antiport (cytoplasm to periplasm) (LYSt3pp)
   L-Lysine [cytosol] + H+ [periplasm] -> H+ [cytosol] + L-Lysine [periplasm]
   Genes: WP_019957420.1

146. L-lysine transport via ABC system (periplasm) (LYSabcpp), EC 3.6.3.21
   ATP [cytosol] + H2O [cytosol] + L-Lysine [periplasm] -> ADP [cytosol] + H+ [cytosol] + L-Lysine [cytosol] + Phosphate [cytosol]
   Genes: WP_019957623.1 and WP_019957624.1

147. L-cysteine uptake via ABC system (periplasm) (CYSabcpp), EC 3.6.3.21
   ATP [cytosol] + H2O [cytosol] + L-Cysteine [periplasm] -> ADP [cytosol] + L-Cysteine [cytosol] + H+ [cytosol] + Phosphate [cytosol]
   Genes: WP_019957623.1 and WP_019957624.1 and WP_019957625.1

148. L-cysteine export via facilitated transport (CYStpp)
   L-Cysteine [cytosol] -> L-Cysteine [periplasm]
   Genes: WP_019958862.1

149. Melibiose transport in via symport (periplasm) (MELIBt2pp)
   H+ [periplasm] + Melibiose [periplasm] -> H+ [cytosol] + Melibiose [cytosol]

150. Melibiose transport in via antiport (periplasm) (MELIBt3ipp)
   Melibiose [cytosol] + H+ [periplasm] -> H+ [cytosol] + Melibiose [periplasm]
   Genes: WP_019957631.1

151. Spermidine transport via ABC system (periplasm) (SPMDabcpp), EC 3.6.3.31
   ATP [cytosol] + H2O [cytosol] + Spermidine [periplasm] -> ADP [cytosol] + H+ [cytosol] + Phosphate [cytosol] + Spermidine [cytosol]
   Genes: WP_019958951.1 and WP_019958952.1 and WP_019958953.1 and WP_019958954.1

152. Spermidine transport out via proton antiport (periplasm) (SPMDt3pp)
   Spermidine [cytosol] + H+ [periplasm] -> H+ [cytosol] + Spermidine [periplasm]
   Genes: WP_019958765.1 and WP_019958766.1

153. L-threonine transport via ABC system (periplasm) (THRabcpp)
   ATP [cytosol] + H2O [cytosol] + L-Threonine [periplasm] -> ADP [cytosol] + H+ [cytosol] + Phosphate [cytosol] + L-Threonine [cytosol]
   Genes: WP_019958010.1 and WP_019958972.1 and WP_019958973.1 and WP_019958974.1 and WP_019958975.1

154. L-threonine efflux transport via proton antiport (periplasm) (THRt2pp)
   L-Threonine [cytosol] + H+ [periplasm] -> H+ [cytosol] + L-Threonine [periplasm]
   Genes: WP_019958269.1

155. L-threonine  via sodium symport (periplasm) (THRt4pp)
   Sodium [periplasm] + L-Threonine [periplasm] -> Sodium [cytosol] + L-Threonine [cytosol]
   Genes: WP_019957862.1